Ribosome 50S subunit in Brasilonema sennae CENA114

Genome GCF_006968745.1 (Cyanobacteriota); 32 of 33 orthologous groups present.

- RplA, Ribosomal protein L1 (COG0081): DP114_RS29290 (WP_169262957.1, 238 aa)
- RplB, Ribosomal protein L2 (COG0090): DP114_RS14770 (WP_169265258.1, 287 aa)
- RplC, Ribosomal protein L3 (COG0087): DP114_RS14785 (WP_169265261.1, 214 aa)
- RplD, Ribosomal protein L4 (COG0088): DP114_RS14780 (WP_169265260.1, 210 aa)
- RplE, Ribosomal protein L5 (COG0094): DP114_RS14725 (WP_171976436.1, 182 aa)
- RplF, Ribosomal protein L6P/L9E (COG0097): DP114_RS14715 (WP_169265248.1, 182 aa)
- RplI, Ribosomal protein L9 (COG0359): DP114_RS27520 (WP_169267814.1, 152 aa)
- RplJ, Ribosomal protein L10 (COG0244): DP114_RS29295 (WP_171977795.1, 197 aa)
- RplK, Ribosomal protein L11 (COG0080): DP114_RS29285 (WP_169262956.1, 141 aa)
- RplL, Ribosomal protein L7/L12 (COG0222): DP114_RS29300 (WP_169262959.1, 130 aa)
- RplM, Ribosomal protein L13 (COG0102): DP114_RS14650 (WP_169265237.1, 153 aa)
- RplN, Ribosomal protein L14 (COG0093): DP114_RS14735 (WP_171976437.1, 122 aa)
- RplO, Ribosomal protein L15 (COG0200): DP114_RS14700 (WP_169265245.1, 148 aa)
- RplP, Ribosomal protein L16/L10AE (COG0197): DP114_RS14750 (WP_171976438.1, 141 aa)
- RplQ, Ribosomal protein L17 (COG0203): DP114_RS14660 (WP_169265239.1, 116 aa)
- RplR, Ribosomal protein L18 (COG0256): DP114_RS14710 (WP_169265247.1, 120 aa)
- RplS, Ribosomal protein L19 (COG0335): DP114_RS29265 (WP_169262953.1, 120 aa)
- RplT, Ribosomal protein L20 (COG0292): DP114_RS03075 (WP_169267136.1, 118 aa)
- RplU, Ribosomal protein L21 (COG0261): DP114_RS13795 (WP_169267236.1, 157 aa)
- RplV, Ribosomal protein L22 (COG0091): DP114_RS14760 (WP_169265256.1, 120 aa)
- RplW, Ribosomal protein L23 (COG0089): DP114_RS14775 (WP_169265259.1, 104 aa)
- RplX, Ribosomal protein L24 (COG0198): DP114_RS14730 (WP_169153392.1, 117 aa)
- RplY, Ribosomal protein L25 (general stress protein Ctc) (COG1825): DP114_RS21390 (WP_169264338.1, 225 aa)
- RpmA, Ribosomal protein L27 (COG0211): DP114_RS13790 (WP_169267235.1, 93 aa)
- RpmB, Ribosomal protein L28 (COG0227): DP114_RS31440 (WP_172195357.1, 78 aa)
- RpmC, Ribosomal protein L29 (COG0255): DP114_RS14745 (WP_169265253.1, 76 aa)
- RpmE, Ribosomal protein L31 (COG0254): DP114_RS14640 (WP_169265235.1, 79 aa)
- RpmF, Ribosomal protein L32 (COG0333): DP114_RS32125 (WP_169264748.1, 58 aa)
- RpmG, Ribosomal protein L33 (COG0267): DP114_RS03385 (WP_169266302.1, 64 aa)
- RpmH, Ribosomal protein L34 (COG0230): DP114_RS08415 (WP_169266099.1, 44 aa)
- RpmI, Ribosomal protein L35 (COG0291): DP114_RS03070 (WP_169267140.1, 65 aa)
- RpmJ, Ribosomal protein L36 (COG0257): DP114_RS14680 (WP_010998333.1, 37 aa)
Not found in this genome: RpmD (COG1841)
